# Chromatin organisation > post-translational histone modification > histone methylation > lysine methylation > COMPASS histone trimethylation complex > component ASH2

Organism: Marchantia polymorpha
Source: MapMan bin assignment (MapMan store resource 538)

Genes assigned to this bin (1):
- mapoly0036s0095

Identifier: 12.3.1.1.1.1
Parent bin: Chromatin organisation > post-translational histone modification > histone methylation > lysine methylation > COMPASS histone trimethylation complex
